Organism: Homo sapiens

Components:
1. OR5H1 (Olfactory receptor 5H1, UniProt A6NKK0)
2. TSPAN6 (Tetraspanin-6, UniProt O43657)
3. ATP5MC2 (ATP synthase F(0) complex subunit C2, mitochondrial, UniProt Q06055)
4. CLEC5A (C-type lectin domain family 5 member A, UniProt Q9NY25)

hu.MAP: huMAP3_14062.1
Evidence: machine learning method evidence used in automatic assertion (ECO:0008004)

Complex: Predicted complex ATP5MC2-CLEC5A-OR5H1-TSPAN6
Complex Portal accession: CPX-13884